Organism: Arabis alpina
Source: PlantRegMap
Method: promoter motif matches that lie in conserved elements or pass the FunTFBS conservation filter

Targets with a functional binding site (FunTFBS) (103):
AALP_AA1G015700, AALP_AA1G016900, AALP_AA1G035800, AALP_AA1G069900, AALP_AA1G084600, AALP_AA1G147500, AALP_AA1G174200, AALP_AA1G283100, AALP_AA1G287900, AALP_AA1G289100, AALP_AA1G301700, AALP_AA1G347600, AALP_AA2G033800, AALP_AA2G065200, AALP_AA2G074800, AALP_AA2G085700, AALP_AA2G106000, AALP_AA2G184500, AALP_AA2G184600, AALP_AA2G199200, AALP_AA2G222600, AALP_AA3G010700, AALP_AA3G079200, AALP_AA3G080600, AALP_AA3G116200,
AALP_AA3G144800, AALP_AA3G158500, AALP_AA3G158600, AALP_AA3G164200, AALP_AA3G166800, AALP_AA3G172800, AALP_AA3G243200, AALP_AA3G370700, AALP_AA4G032100, AALP_AA4G035100, AALP_AA4G043000, AALP_AA4G107200, AALP_AA4G136100, AALP_AA4G147100, AALP_AA4G147200, AALP_AA4G162600, AALP_AA4G178500, AALP_AA4G189700, AALP_AA4G207400, AALP_AA4G216900, AALP_AA4G232300, AALP_AA4G243600, AALP_AA5G036200, AALP_AA5G066800, AALP_AA5G082000,
AALP_AA5G093600, AALP_AA5G097600, AALP_AA5G152500, AALP_AA5G181500, AALP_AA5G188400, AALP_AA5G195500, AALP_AA5G219000, AALP_AA5G223100, AALP_AA5G234200, AALP_AA5G268000, AALP_AA5G276400, AALP_AA6G011100, AALP_AA6G011200, AALP_AA6G013900, AALP_AA6G017200, AALP_AA6G018600, AALP_AA6G025300, AALP_AA6G034300, AALP_AA6G061800, AALP_AA6G074900, AALP_AA6G226900, AALP_AA6G244100, AALP_AA6G284000, AALP_AA6G288900, AALP_AA6G293700,
AALP_AA6G303700, AALP_AA6G349300, AALP_AA7G001000, AALP_AA7G092700, AALP_AA7G098000, AALP_AA7G100400, AALP_AA7G114400, AALP_AA7G145800, AALP_AA7G148200, AALP_AA7G173900, AALP_AA7G245400, AALP_AA8G063700, AALP_AA8G068200, AALP_AA8G092600, AALP_AA8G094200, AALP_AA8G094500, AALP_AA8G168100, AALP_AA8G208400, AALP_AA8G257700, AALP_AA8G306300, AALP_AA8G346800, AALP_AA8G346900, AALP_AA8G364800, AALP_AA8G435600, AALP_AA8G442600,
AALP_AA8G511500, AALP_AAs39140U000300, AALP_AAs73359U000200

Targets with a motif in a conserved element (304):
AALP_AA1G022900, AALP_AA1G036300, AALP_AA1G038600, AALP_AA1G055300, AALP_AA1G055400, AALP_AA1G083900, AALP_AA1G088900, AALP_AA1G112300, AALP_AA1G134000, AALP_AA1G135900, AALP_AA1G149600, AALP_AA1G153400, AALP_AA1G163400, AALP_AA1G171200, AALP_AA1G171800, AALP_AA1G176100, AALP_AA1G176900, AALP_AA1G185000, AALP_AA1G197000, AALP_AA1G199400, AALP_AA1G218000, AALP_AA1G224000, AALP_AA1G236200, AALP_AA1G237600, AALP_AA1G250500,
AALP_AA1G258500, AALP_AA1G273000, AALP_AA1G273600, AALP_AA1G276600, AALP_AA1G282500, AALP_AA1G304700, AALP_AA1G308800, AALP_AA1G312200, AALP_AA1G318600, AALP_AA1G318700, AALP_AA1G319600, AALP_AA1G333000, AALP_AA1G333700, AALP_AA2G017800, AALP_AA2G021000, AALP_AA2G024900, AALP_AA2G047100, AALP_AA2G055100, AALP_AA2G055200, AALP_AA2G058500, AALP_AA2G071300, AALP_AA2G084000, AALP_AA2G093100, AALP_AA2G095900, AALP_AA2G116500,
AALP_AA2G135600, AALP_AA2G148700, AALP_AA2G159200, AALP_AA2G182200, AALP_AA2G190600, AALP_AA2G191600, AALP_AA2G195400, AALP_AA2G195800, AALP_AA2G211300, AALP_AA2G213100, AALP_AA2G223900, AALP_AA2G224000, AALP_AA2G224400, AALP_AA2G236500, AALP_AA2G237800, AALP_AA2G240100, AALP_AA3G000100, AALP_AA3G009400, AALP_AA3G009500, AALP_AA3G017000, AALP_AA3G017600, AALP_AA3G027800, AALP_AA3G050900, AALP_AA3G051800, AALP_AA3G062600,
AALP_AA3G083900, AALP_AA3G091400, AALP_AA3G093700, AALP_AA3G103500, AALP_AA3G105800, AALP_AA3G116300, AALP_AA3G137200, AALP_AA3G151100, AALP_AA3G159400, AALP_AA3G163500, AALP_AA3G165500, AALP_AA3G181200, AALP_AA3G198500, AALP_AA3G205500, AALP_AA3G207900, AALP_AA3G212300, AALP_AA3G218800, AALP_AA3G222600, AALP_AA3G279500, AALP_AA3G294100, AALP_AA3G297600, AALP_AA3G299700, AALP_AA3G301200, AALP_AA3G301600, AALP_AA3G310700,
AALP_AA3G315700, AALP_AA3G332100, AALP_AA3G332200, AALP_AA3G348000, AALP_AA3G355200, AALP_AA3G359900, AALP_AA3G367300, AALP_AA3G369900, AALP_AA3G371700, AALP_AA3G374800, AALP_AA4G032800, AALP_AA4G037800, AALP_AA4G051700, AALP_AA4G081300, AALP_AA4G119000, AALP_AA4G120400, AALP_AA4G120500, AALP_AA4G157200, AALP_AA4G157600, AALP_AA4G169000, AALP_AA4G175400, AALP_AA4G204400, AALP_AA4G204500, AALP_AA4G215300, AALP_AA4G233000,
AALP_AA4G243200, AALP_AA4G259800, AALP_AA5G000300, AALP_AA5G017000, AALP_AA5G026700, AALP_AA5G034400, AALP_AA5G046000, AALP_AA5G048800, AALP_AA5G066200, AALP_AA5G073900, AALP_AA5G078300, AALP_AA5G081700, AALP_AA5G091500, AALP_AA5G103500, AALP_AA5G107300, AALP_AA5G121500, AALP_AA5G130000, AALP_AA5G132900, AALP_AA5G140800, AALP_AA5G145900, AALP_AA5G148000, AALP_AA5G151600, AALP_AA5G155400, AALP_AA5G158100, AALP_AA5G161200,
AALP_AA5G168300, AALP_AA5G174100, AALP_AA5G174200, AALP_AA5G185500, AALP_AA5G201800, AALP_AA5G201900, AALP_AA5G202300, AALP_AA5G205000, AALP_AA5G212500, AALP_AA5G235900, AALP_AA5G255700, AALP_AA5G290700, AALP_AA5G292800, AALP_AA5G293500, AALP_AA6G010700, AALP_AA6G023200, AALP_AA6G038700, AALP_AA6G055600, AALP_AA6G083900, AALP_AA6G101300, AALP_AA6G101400, AALP_AA6G116200, AALP_AA6G116300, AALP_AA6G142300, AALP_AA6G152100,
AALP_AA6G157600, AALP_AA6G160700, AALP_AA6G172400, AALP_AA6G192300, AALP_AA6G203500, AALP_AA6G210100, AALP_AA6G256600, AALP_AA6G259000, AALP_AA6G265800, AALP_AA6G274800, AALP_AA6G284300, AALP_AA6G285500, AALP_AA6G291500, AALP_AA6G299100, AALP_AA6G343600, AALP_AA7G004300, AALP_AA7G015200, AALP_AA7G032800, AALP_AA7G046400, AALP_AA7G047600, AALP_AA7G059000, AALP_AA7G074600, AALP_AA7G086700, AALP_AA7G102700, AALP_AA7G109900,
AALP_AA7G119600, AALP_AA7G137000, AALP_AA7G147000, AALP_AA7G149700, AALP_AA7G150700, AALP_AA7G163000, AALP_AA7G196800, AALP_AA7G197000, AALP_AA7G203300, AALP_AA7G203400, AALP_AA7G222000, AALP_AA7G234900, AALP_AA7G243900, AALP_AA7G252700, AALP_AA7G258400, AALP_AA7G263400, AALP_AA7G266700, AALP_AA8G000300, AALP_AA8G001600, AALP_AA8G009600, AALP_AA8G012000, AALP_AA8G013900, AALP_AA8G031500, AALP_AA8G040300, AALP_AA8G045500,
AALP_AA8G045600, AALP_AA8G058800, AALP_AA8G059400, AALP_AA8G060700, AALP_AA8G067400, AALP_AA8G080900, AALP_AA8G082300, AALP_AA8G082400, AALP_AA8G083700, AALP_AA8G087500, AALP_AA8G093700, AALP_AA8G099100, AALP_AA8G109600, AALP_AA8G115100, AALP_AA8G116200, AALP_AA8G120600, AALP_AA8G122100, AALP_AA8G136300, AALP_AA8G140400, AALP_AA8G140500, AALP_AA8G162900, AALP_AA8G168600, AALP_AA8G173400, AALP_AA8G182600, AALP_AA8G183600,
AALP_AA8G188800, AALP_AA8G199000, AALP_AA8G205300, AALP_AA8G212300, AALP_AA8G214600, AALP_AA8G221900, AALP_AA8G222000, AALP_AA8G231600, AALP_AA8G243900, AALP_AA8G262900, AALP_AA8G274500, AALP_AA8G288400, AALP_AA8G293200, AALP_AA8G297800, AALP_AA8G314300, AALP_AA8G315400, AALP_AA8G316200, AALP_AA8G321800, AALP_AA8G327400, AALP_AA8G331200, AALP_AA8G340900, AALP_AA8G361900, AALP_AA8G362000, AALP_AA8G364700, AALP_AA8G367200,
AALP_AA8G367300, AALP_AA8G369900, AALP_AA8G409100, AALP_AA8G409900, AALP_AA8G410300, AALP_AA8G412600, AALP_AA8G423100, AALP_AA8G423800, AALP_AA8G444000, AALP_AA8G460100, AALP_AA8G470300, AALP_AA8G472600, AALP_AA8G485700, AALP_AA8G487600, AALP_AA8G494500, AALP_AAs39056U000200, AALP_AAs42697U000700, AALP_AAs48252U000400, AALP_AAs50780U000100, AALP_AAs53505U000200, AALP_AAs55493U000100, AALP_AAs57561U000200, AALP_AAs59600U000200, AALP_AAs61025U000300, AALP_AAs64694U000300,
AALP_AAs65178U000100, AALP_AAs65934U000800, AALP_AAs74839U000200, SPL8

Regulon: AALP_AA1G003100 targets
